MapMan bin: Chromatin organisation > post-translational histone modification > histone deacetylation > HD1 histone deacetylase family > class-I histone deacetylase activities > HDA9-PWR deacetylation complex > component PWR
Species: Malus domestica
Database: MapMan bin assignment (PLAZA 5.0)
Identifier: 12.3.2.1.1.1.2
Parent bin: Chromatin organisation > post-translational histone modification > histone deacetylation > HD1 histone deacetylase family > class-I histone deacetylase activities > HDA9-PWR deacetylation complex

Genes assigned to this bin (3):
- MD07G1176800
- MD12G1111500
- MD01G1110800
